Protein biosynthesis > ribosome biogenesis > large ribosomal subunit (LSU) > LSU processome > pre-60S ribosomal subunit nuclear assembly > PES-BOP1-WDR12 (PeBoW) complex
Ananas comosus, MapMan bin assignment (PLAZA 5.0)

Identifier: 17.1.2.2.1.10
Parent bin: Protein biosynthesis > ribosome biogenesis > large ribosomal subunit (LSU) > LSU processome > pre-60S ribosomal subunit nuclear assembly
Child terms with annotated genes: Protein biosynthesis > ribosome biogenesis > large ribosomal subunit (LSU) > LSU processome > pre-60S ribosomal subunit nuclear assembly > PES-BOP1-WDR12 (PeBoW) complex > component PES (1); Protein biosynthesis > ribosome biogenesis > large ribosomal subunit (LSU) > LSU processome > pre-60S ribosomal subunit nuclear assembly > PES-BOP1-WDR12 (PeBoW) complex > component BOP1 (2); Protein biosynthesis > ribosome biogenesis > large ribosomal subunit (LSU) > LSU processome > pre-60S ribosomal subunit nuclear assembly > PES-BOP1-WDR12 (PeBoW) complex > component WDR12 (1)

Protein biosynthesis > ribosome biogenesis > large ribosomal subunit (LSU) > LSU processome > pre-60S ribosomal subunit nuclear assembly > PES-BOP1-WDR12 (PeBoW) complex > component PES (1):
- LOC109720760 (pescadillo homolog)

Protein biosynthesis > ribosome biogenesis > large ribosomal subunit (LSU) > LSU processome > pre-60S ribosomal subunit nuclear assembly > PES-BOP1-WDR12 (PeBoW) complex > component BOP1 (2):
- Aco010416
- Aco030359

Protein biosynthesis > ribosome biogenesis > large ribosomal subunit (LSU) > LSU processome > pre-60S ribosomal subunit nuclear assembly > PES-BOP1-WDR12 (PeBoW) complex > component WDR12 (1):
LOC109719795
